Organism: Phytopseudomonas argentinensis. Proteins placed by automatic annotation (unreviewed entries).

Sub-pathway: ADP-L-glycero-beta-D-manno-heptose from D-glycero-beta-D-manno-heptose 7-phosphate
Step 1 of 4: D-glycero-beta-D-manno-heptose-7-phosphate kinase (EC 2.7.1.167); D-glycero-beta-D-manno-heptose 1-phosphate adenylyltransferase (EC 2.7.7.70). Genes: hldE (SAMN05216602_1686, A0A1I3IFK0)
  D-glycero-beta-D-manno-heptose 7-phosphate + ATP = D-glycero-beta-D-manno-heptose 1,7-bisphosphate + ADP + H(+) [RHEA:27473]
  D-glycero-beta-D-manno-heptose 1-phosphate + ATP + H(+) = ADP-D-glycero-beta-D-manno-heptose + diphosphate [RHEA:27465]

Pathway: ADP-L-glycero-beta-D-manno-heptose biosynthesis (nucleotide-sugar biosynthesis) in Phytopseudomonas argentinensis.
